A KEGG organism pathway
Organism: Lynx rufus (bobcat) (Eukaryotes > Animals > Mammals > Carnivora)
Genes are placed on KEGG's reference pathway by orthology. The organism may not use every step.

[Reactions]
* Caffeine => 1,7-Dimethylxanthine. Caffeine + NADPH + Oxygen + H+ <=> 1,7-Dimethylxanthine + NADP+ + Formaldehyde + H2O (R07939, EC 1.14.14.1). Catalysed by cytochrome P450 family 1 subfamily A2: 124508017.
* 1-Methylxanthine => 1-Methyluric acid. 1-Methylxanthine + H2O + Oxygen <=> 1-Methyluric acid + Hydrogen peroxide (R07942, EC 1.17.3.2). Catalysed by xanthine dehydrogenase/oxidase: 124503607, 124503661.
* 1,3,7-Trimethyluric acid => 3,6,8-Trimethylallantoin. 1,3,7-Trimethyluric acid + Oxygen + 2 H2O <=> 3,6,8-Trimethylallantoin + CO2 + Hydrogen peroxide (R07981, EC 1.7.3.3). Catalysed by urate oxidase: 124514465.
* 1,7-Dimethylxanthine <=> 5-Acetylamino-6-formylamino-3-methyluracil (R07940, EC 2.3.1.5). Catalysed by arylamine N-acetyltransferase: 124520911.
* 1,7-Dimethylxanthine <=> 1-Methylxanthine (R07943, EC 1.14.14.1). Catalysed by cytochrome P450 family 1 subfamily A2: 124508017.
* 1,7-Dimethylxanthine <=> 1,7-Dimethyluric acid (R07945, EC 1.14.14.1). Catalysed by cytochrome P450 family 1 subfamily A2: 124508017.
* 1,7-Dimethylxanthine => 1,7-Dimethyluric acid. 1,7-Dimethylxanthine + Oxygen + H2O <=> 1,7-Dimethyluric acid + Hydrogen peroxide (R07977, EC 1.17.3.2). Catalysed by xanthine dehydrogenase/oxidase: 124503607, 124503661.
* Theobromine => 3,7-Dimethyluric acid. Theobromine + H2O + Oxygen <=> 3,7-Dimethyluric acid + Hydrogen peroxide (R07978, EC 1.17.3.2). Catalysed by xanthine dehydrogenase/oxidase: 124503607, 124503661.
* 7-Methylxanthine => 7-Methyluric acid. 7-Methylxanthine + Oxygen + H2O <=> 7-Methyluric acid + Hydrogen peroxide (R07979, EC 1.17.3.2). Catalysed by xanthine dehydrogenase/oxidase: 124503607, 124503661.

Name of this pathway: Caffeine metabolism - Lynx rufus (bobcat)
KEGG pathway lruf00232
Class: Metabolism > Biosynthesis of other secondary metabolites
